Pathway: C5-Branched dibasic acid metabolism - Flammeovirga yaeyamensis
KEGG pathway fya00660
Organism: Flammeovirga yaeyamensis (Prokaryotes > Bacteria > Bacteroidota > Flammeovirga)
Genes are placed on KEGG's reference pathway by orthology. The organism may not use every step.
Class: Metabolism > Carbohydrate metabolism

## Isoleucine biosynthesis, pyruvate => 2-oxobutanoate (module M00535, partly present)
1) Pyruvate => (R)-2-Methylmalate. Reaction R07399. No gene is listed for this step.
2) (R)-2-Methylmalate <=> 2-Methylmaleate. (R)-2-Methylmalate <=> 2-Methylmaleate + H2O (R03896, EC 4.2.1.35). Catalysed by 3-isopropylmalate/(R)-2-methylmalate dehydratase large subunit: leuC (KMW28_00935); 3-isopropylmalate/(R)-2-methylmalate dehydratase small subunit: leuD (KMW28_00930).
3) 2-Methylmaleate <=> D-erythro-3-Methylmalate. 2-Methylmaleate + H2O <=> D-erythro-3-Methylmalate (R03898, EC 4.2.1.35). Catalysed by 3-isopropylmalate/(R)-2-methylmalate dehydratase large subunit: leuC; 3-isopropylmalate/(R)-2-methylmalate dehydratase small subunit: leuD.
4) D-erythro-3-Methylmalate <=> 2-Oxobutanoate. 2-Oxobutanoate + CO2 + NADH + H+ <=> D-erythro-3-Methylmalate + NAD+ (R00994, EC 1.1.1.85). Catalysed by 3-isopropylmalate dehydrogenase: leuB (KMW28_00925).

## Further reactions
* Pyruvate => (S)-2-Acetolactate. (S)-2-Acetolactate + CO2 <=> 2 Pyruvate (R00226, EC 2.2.1.6). Catalysed by acetolactate synthase I/II/III large subunit: ilvB (KMW28_15780); acetolactate synthase I/III small subunit: ilvN (KMW28_15775).
* Itaconate <=> Itaconyl-CoA. ATP + Itaconate + CoA <=> ADP + Orthophosphate + Itaconyl-CoA (R02404, EC 6.2.1.5). Catalysed by succinyl-CoA synthetase alpha subunit: sucD (KMW28_04180); succinyl-CoA synthetase beta subunit: sucC (KMW28_10460).
